Gut microbiome atlas model msp_1463: Pyrimidine metabolism
Organism: unclassified Succinivibrionaceae (metagenomic species pangenome msp_1463)
21 reactions.
The model file names no subsystems; reactions are grouped by the subsystem or pathway that their identifiers have in BiGG, VMH, KEGG or MetaCyc, so a group may be only a fragment of its pathway.

- H2O + CMP ⇌ ribose-5-phosphate + Cytosine in the cytosol. Cytidine-5'-monophosphate phosphoribo(deoxyribo)hydrolase (EC 3.2.2.10), no gene assigned.
- ATP + CMP ⇌ ADP + CDP in the cytosol. ATP:CMP phosphotransferase (EC 2.7.4.14), no gene assigned.
- ATP + NH3 + UTP ⇌ ADP + Phosphate + CTP + 2 H+ in the cytosol. UTP:ammonia ligase(ADP-forming) (EC 6.3.4.2), no gene assigned.
- H2O + ATP + L-Glutamine + UTP → ADP + Phosphate + L-Glutamate + CTP + 2 H+ in the cytosol. UTP:ammonia ligase(ADP-forming) (EC 6.3.4.2), no gene assigned.
- H2O + 2 ATP + L-Glutamine + H2CO3 → 2 ADP + Phosphate + L-Glutamate + H+ + Carbamoylphosphate in the cytosol. Carbon-dioxide:L-glutamine amido-ligase (ADP-forming, (EC 6.3.5.5), no gene assigned.
- L-Aspartate + Carbamoylphosphate → Phosphate + 2 H+ + N-Carbamoyl-L-aspartate in the cytosol. Carbamoyl-phosphate:L-aspartate carbamoyltransferase (EC 2.1.3.2), no gene assigned.
- H2O + S-Dihydroorotate ⇌ H+ + N-Carbamoyl-L-aspartate in the cytosol. (S)-Dihydroorotate amidohydrolase (EC 3.5.2.3), no gene assigned.
- Phosphate + H+ + Uridine ⇌ Uracil + Ribose 1-phosphate in the cytosol. Uridine:orthophosphate ribosyltransferase (EC 2.4.2.2, 2.4.2.3), no gene assigned.
- Uracil + PRPP → PPi + UMP in the cytosol. UMP:pyrophosphate phosphoribosyltransferase (EC 2.4.2.9), no gene assigned.
- ATP + UMP ⇌ ADP + UDP in the cytosol. ATP:nucleoside-phosphate phosphotransferase (EC 2.7.4.4, 2.7.4.14, 2.7.4.22, 2.7.4.-), no gene assigned.
- Phosphate + H+ + Deoxyuridine ⇌ Uracil + deoxyribose-1-phosphate in the cytosol. deoxyuridine:orthophosphate 2-deoxy-D-ribosyltransferase (EC 2.4.2.1, 2.4.2.4, 2.4.2.23, 2.4.2.2), no gene assigned.
- ATP + dTMP ⇌ ADP + dTDP in the cytosol. ATP:dTMP phosphotransferase (EC 2.7.4.12, 2.7.4.9), no gene assigned.
- ATP + Deoxyuridine → ADP + dUMP in the cytosol. ATP:deoxyuridine 5'-phosphotransferase (EC 2.7.1.21), no gene assigned.
- ATP + dUMP ⇌ ADP + dUDP in the cytosol. ATP:dTMP phosphotransferase (EC 2.7.4.4, 2.7.4.9), no gene assigned.
- UTP + trdrd → H2O + dUTP + trdox in the cytosol. Ribonucleotide reductase: UTP (EC 1.17.4.2), no gene assigned.
- H2O + dUTP → PPi + dUMP in the cytosol. dUTP nucleotidohydrolase (EC 3.6.1.19, 3.6.1.23), no gene assigned.
- NADP + trdrd → NADPH + H+ + trdox in the cytosol. TRDR (EC 1.6.4.5, 1.8.1.9), no gene assigned.
- UDP + trdrd → H2O + dUDP + trdox in the cytosol. 2'-Deoxyuridine 5'-diphosphate:oxidized-thioredoxin (EC 1.17.4.1), no gene assigned.
- NADH + H+ + Orotate → NAD + S-Dihydroorotate in the cytosol. (S)-Dihydroorotate:(acceptor) oxidoreductase (EC 1.3.1.14, 1.3.99.11, 1.3.3.2), no gene assigned.
- S-Dihydroorotate + Chinone → Orotate + Quinol in the cytosol. (S)-dihydroorotate:quinone oxidoreductase (EC 1.3.5.2), no gene assigned.
- PRPP + Orotate → PPi + Orotidylic acid in the cytosol. Orotidine-5'-phosphate:pyrophosphate phosphoribosyltransferase (EC 2.4.2.10), no gene assigned.